Organism: Truepera radiovictrix DSM 17093. Proteins placed by automatic annotation (unreviewed entries).

Sub-pathway: 2-amino-4-hydroxy-6-hydroxymethyl-7,8-dihydropteridine diphosphate from 7,8-dihydroneopterin triphosphate
Step 3 of 4: dihydroneopterin aldolase (EC 4.1.2.25). Genes: Trad_1464 (D7CXI4)
  7,8-dihydroneopterin = 6-hydroxymethyl-7,8-dihydropterin + glycolaldehyde [RHEA:10540]

Sub-pathway: 7,8-dihydrofolate from 2-amino-4-hydroxy-6-hydroxymethyl-7,8-dihydropteridine diphosphate and 4-aminobenzoate
Step 1 of 2: dihydropteroate synthase (EC 2.5.1.15). Genes: Trad_1463 (D7CXI3)
  (7,8-dihydropterin-6-yl)methyl diphosphate + 4-aminobenzoate = 7,8-dihydropteroate + diphosphate [RHEA:19949]

Not placed at a step:
Other members. Genes: Trad_1465 (D7CXI5)

Pathway: tetrahydrofolate biosynthesis (cofactor biosynthesis) in Truepera radiovictrix DSM 17093.
